RNA degradation - Chlamydotis macqueenii (Macqueen's bustard)
KEGG pathway cmac03018
Organism: Chlamydotis macqueenii (Macqueen's bustard) (Eukaryotes > Animals > Birds > other Neoaves)
Genes are placed on KEGG's reference pathway by orthology. The organism may not use every step.
Class: Genetic Information Processing > Folding, sorting and degradation

The correct processing, quality control and turnover of cellular RNA molecules are critical to many aspects in the expression of genetic information. In eukaryotes, two major pathways of mRNA decay exist and both pathways are initiated by poly(A) shortening of the mRNA. In the 5' to 3' pathway, this is followed by decapping which then permits the 5' to 3' exonucleolytic degradation of transcripts. In the 3' to 5' pathway, the exosome, a large multisubunit complex, plays a key role. The exosome exists in archaeal cells, too. In bacteria, endoribonuclease E, a key enzyme involved in RNA decay and processing, organizes a protein complex called degradosome. RNase E or R interacts with the phosphate-dependent exoribonuclease polynucleotide phosphorylase, DEAD-box helicases, and additional factors in the RNA-degrading complex.

[Interactions and regulation (reference wiring, genes placed by orthology)]
* PABPC1/PABPC4/PABPC1L binds BTG2 group (BTG2, BTG1, TOB2, BTG4, TOB1).
* PABPC1/PABPC4/PABPC1L activates PAN3 by binding.
* PABPC1/PABPC4/PABPC1L activates CNOT8/104474568 [CNOT7_8].

[Genes]
* DCPS (104482716): m7GpppX diphosphatase [K12584; EC 3.6.1.59]
* EXOSC1 (104487649): LOW QUALITY PROTEIN: exosome complex component CSL4 [K07573]
* EXOSC2 (104482178): exosome complex component RRP4 [K03679]
* EXOSC3 (104474505): exosome complex component RRP40 [K03681]
* EXOSC8 (104485666): exosome complex component RRP43 [K12586]
* EXOSC7 (104487371): exosome complex component RRP42 [K12589]
* EXOSC9 (104487580): exosome complex component RRP45 [K03678]
* DIS3 (104475648): exosome complex exonuclease RRP44 [K12585; EC 3.1.13.-]
* EXOSC10 (104487532): exosome component 10 [K12591; EC 3.1.13.-]
* C1D (104484126): nuclear nucleic acid-binding protein C1D [K12592]
* MPHOSPH6 (104479290): M-phase phosphoprotein 6 [K12593]
* DIS3L (104473138): DIS3-like exonuclease 1 [K18681; EC 3.1.13.-]
* TENT4B (104473644): non-canonical poly(A) RNA polymerase PAPD5 [K03514; EC 2.7.7.19]
* TENT4A (104481900): non-canonical poly(A) RNA polymerase PAPD7 isoform X1 [K03514; EC 2.7.7.19]
* SKIC3 (104484087): tetratricopeptide repeat protein 37 [K12600]
* SKIC8 (104474120): WD repeat-containing protein 61 [K12602]
* CNOT6L (104479987): CCR4-NOT transcription complex subunit 6-like isoform X1 [K12603; EC 3.1.13.4]
* CNOT6 (104481079): CCR4-NOT transcription complex subunit 6 [K12603; EC 3.1.13.4]
* CNOT1 (104480651): CCR4-NOT transcription complex subunit 1 isoform X1 [K12604]
* CNOT2 (104487564): CCR4-NOT transcription complex subunit 2 [K12605]
* CNOT4 (104478693): CCR4-NOT transcription complex subunit 4 isoform X1 [K10643; EC 2.3.2.27]
* CNOT8 (104479341): CCR4-NOT transcription complex subunit 8 isoform X1 [K12581]
* 104474568: CCR4-NOT transcription complex subunit 7 [K12581]
* CNOT9 (104474602): cell differentiation protein RCD1 homolog [K12606]
* CNOT10 (104482170): CCR4-NOT transcription complex subunit 10 [K12607]
* DHX36 (104478593): ATP-dependent RNA helicase DHX36 [K14442; EC 5.6.2.6]
* PNLDC1 (104483671): poly(A)-specific ribonuclease PARN-like domain-containing protein 1 [K01148; EC 3.1.13.4]
* PARN (104477675): poly(A)-specific ribonuclease PARN [K01148; EC 3.1.13.4]
* BTG2 (104483380): protein BTG2 [K14443]
* BTG1 (104484272): protein BTG1 [K14443]
* TOB2 (104476483): protein Tob2 [K14443]
* BTG4 (104472914): protein BTG4 [K14443]
* TOB1 (104477823): protein Tob1 [K14443]
* PABPC1 (104478521): polyadenylate-binding protein 1 [K13126]
* PABPC4 (104481583): polyadenylate-binding protein 4 [K13126]
* PABPC1L (104486760): embryonic polyadenylate-binding protein-like [K13126]
* PAN3 (104487719): PAB-dependent poly(A)-specific ribonuclease subunit PAN3 [K12572]
* DCP1A (104473219): mRNA-decapping enzyme 1A [K12610; EC 3.-.-.-]
* DCP1B (104478584): LOW QUALITY PROTEIN: mRNA-decapping enzyme 1B [K12611; EC 3.-.-.-]
* DCP2 (104486521): m7GpppN-mRNA hydrolase [K12613; EC 3.6.1.62]
* DDX6 (104486232): probable ATP-dependent RNA helicase DDX6 [K12614; EC 5.6.2.7]
* EDC3 (104477906): enhancer of mRNA-decapping protein 3 [K12615]
* EDC4 (104479182): enhancer of mRNA-decapping protein 4 [K12616]
* XRN1 (104480096): 5'-3' exoribonuclease 1-like [K12618; EC 3.1.13.-]
* XRN2 (104483807): 5'-3' exoribonuclease 2 [K12619; EC 3.1.13.-]
* LSM3 (104483972): U6 snRNA-associated Sm-like protein LSm3 [K12622]
* LSM4 (104478871): U6 snRNA-associated Sm-like protein LSm4 [K12623]
* LSM5 (104473552): U6 snRNA-associated Sm-like protein LSm5 [K12624]
* 104473551: U6 snRNA-associated Sm-like protein LSm5 [K12624]
* LSM6 (104483463): U6 snRNA-associated Sm-like protein LSm6 [K12625]
* LSM7 (104474745): U6 snRNA-associated Sm-like protein LSm7 [K12626]
* LSM8 (104483287): LSM8 homolog, U6 small nuclear RNA associated [K12627]
* ENO2 (104476404): gamma-enolase isoform X1 [K01689; EC 4.2.1.11]
* ENO1 (104474321): alpha-enolase isoform X1 [K01689; EC 4.2.1.11]
* PNPT1 (104479110): LOW QUALITY PROTEIN: polyribonucleotide nucleotidyltransferase 1, mitochondrial [K00962; EC 2.7.7.8]
* PFKP (104483778): ATP-dependent 6-phosphofructokinase, platelet type isoform X1 [K00850; EC 2.7.1.11]
* PFKL (104486877): ATP-dependent 6-phosphofructokinase, liver type [K00850; EC 2.7.1.11]
* HSPA9 (104474163): stress-70 protein, mitochondrial [K04043]
* HSPD1 (104473911): 60 kDa heat shock protein, mitochondrial [K04077; EC 5.6.1.7]
